Organism: Gottschalkia purinilytica. Proteins placed by automatic annotation (unreviewed entries).

Sub-pathway: protein N(6)-(lipoyl)lysine from octanoyl-[acyl-carrier-protein]
Step 1 of 2: lipoyl(octanoyl) transferase (EC 2.3.1.181). Genes: lipB (CLPU_15c00330, A0A0L0W7N2)
  octanoyl-[ACP] + L-lysyl-[protein] = N(6)-octanoyl-L-lysyl-[protein] + holo-[ACP] + H(+) [RHEA:17665]
Step 2 of 2: lipoyl synthase (EC 2.8.1.8). Genes: lipA (CLPU_15c00320, A0A0L0W7L3)
  [[Fe-S] cluster scaffold protein carrying a second [4Fe-4S](2+) cluster] + N(6)-octanoyl-L-lysyl-[protein] + 2 oxidized [2Fe-2S]-[ferredoxin] + 2 S-adenosyl-L-methionine + 4 H(+) = [[Fe-S] cluster scaffold protein] + N(6)-[(R)-dihydrolipoyl]-L-lysyl-[protein] + 4 Fe(3+) + 2 hydrogen sulfide + 2 5'-deoxyadenosine + 2 L-methionine + 2 reduced [2Fe-2S]-[ferredoxin] [RHEA:16585]

Pathway: protein lipoylation via endogenous pathway (protein modification) in Gottschalkia purinilytica.
